One subsystem of EMBL GEMs Gayadomonas joobiniege G7, a genome-scale metabolic model of Gayadomonas joobiniege G7: 3 reactions and 4 genes.
The model file names no subsystems; reactions are grouped by the subsystem or pathway that their identifiers have in BiGG, VMH, KEGG or MetaCyc, so a group may be only a fragment of its pathway.

reaction | equation | compartment | EC | gene rule | PMID
Alcohol dehydrogenase  glycerol  NADP | D-Glyceraldehyde + H+ + NADPH => Glycerol + NADP+ | cytosol | 1.1.1.72 | WP_017444029.1 | -
Dihydroxyacetone kinase | ATP + Dihydroxyacetone => ADP + Dihydroxyacetone phosphate + H+ | cytosol | 2.7.1.29 | WP_017444599.1 | -
D-Glyceraldehyde dehydrogenase | D-Glyceraldehyde + H2O + NAD+ => (R)-Glycerate + 2 H+ + NADH | cytosol | 1.2.1.3 | WP_017446090.1 or WP_017446826.1 | -

Subsystem: Glycerolipid metabolism